Vitamin B2 metabolism in Aliivibrio fischeri MJ11
Subsystem of AGORA2 Aliivibrio fischeri MJ11, a genome-scale metabolic model of Aliivibrio fischeri MJ11, version 2.01. It holds 10 reactions and 11 genes.

reaction | equation | compartment | EC | gene rule | PMID
3,4-Dihydroxy-2-butanone-4-phosphate synthase | D-ribulose 5-phosphate(2-) => 3,4-dihydroxy-2-butanone 4-phosphate + Formate + H+ | cytosol | 4.1.99.12 | (Aliivibrio_fischeri_MJ11__.RAST.CDS.1227 or Aliivibrio_fischeri_MJ11__.RAST.CDS.697) and Aliivibrio_fischeri_MJ11__.RAST.CDS.697 | -
riboflavin synthase | 4-(1-D-Ribitylamino)-5-aminouracil + 3,4-dihydroxy-2-butanone 4-phosphate => 6,7-Dimethyl-8-(1-D-ribityl)lumazine + 2 H2O + phosphate | cytosol | 2.5.1.9 | Aliivibrio_fischeri_MJ11__.RAST.CDS.698 | -
riboflavin synthase | 2 6,7-Dimethyl-8-(1-D-ribityl)lumazine => 4-(1-D-Ribitylamino)-5-aminouracil + Riboflavin | cytosol | 2.5.1.9 | Aliivibrio_fischeri_MJ11__.RAST.CDS.696 | -
Riboflavin Kinase | ATP + Riboflavin => ADP + FMN + H+ | cytosol | 2.7.1.26 | Aliivibrio_fischeri_MJ11__.RAST.CDS.454 and Aliivibrio_fischeri_MJ11__.RAST.CDS.454 | -
FMN Adenylyltransferase | ATP + FMN + H+ => FAD + Diphosphate | cytosol | 2.7.7.2 | Aliivibrio_fischeri_MJ11__.RAST.CDS.454 and Aliivibrio_fischeri_MJ11__.RAST.CDS.454 | -
GTP cyclohydrolase II | GTP + 3 H2O => 2,5-Diamino-6-hydroxy-4-(5-phosphoribosylamino)-pyrimidine + Formate + 2 H+ + Diphosphate | cytosol | 3.5.4.25 | Aliivibrio_fischeri_MJ11__.RAST.CDS.697 or Aliivibrio_fischeri_MJ11__.RAST.CDS.1227 | -
diaminohydroxyphosphoribosylaminopyrimidine deaminase | 2,5-Diamino-6-hydroxy-4-(5-phosphoribosylamino)-pyrimidine + H2O + H+ => 5-Amino-6-(5-phosphoribosylamino)uracil + Ammonium | cytosol | 3.5.4.26 | Aliivibrio_fischeri_MJ11__.RAST.CDS.695 and Aliivibrio_fischeri_MJ11__.RAST.CDS.695 | -
5-amino-6-(5-phosphoribosylamino)uracil reductase | 5-Amino-6-(5-phosphoribosylamino)uracil + H+ + NADPH => 5-Amino-6-(5-phosphoribitylamino)uracil + NADP+ | cytosol | 1.1.1.193 | Aliivibrio_fischeri_MJ11__.RAST.CDS.695 | -
GTP diphosphokinase | ATP + GTP => AMP + Guanosine 3-diphosphate 5-triphosphate + H+ | cytosol | 2.7.6.5 | Aliivibrio_fischeri_MJ11__.RAST.CDS.2124 or Aliivibrio_fischeri_MJ11__.RAST.CDS.102 | -
5-Nucleotidase (dTMP) | H2O + NMN => phosphate + N-Ribosylnicotinamide | cytosol | 3.1.3.35, 3.1.3.5, 3.1.3.89 | Aliivibrio_fischeri_MJ11__.RAST.CDS.3039 or Aliivibrio_fischeri_MJ11__.RAST.CDS.771 or Aliivibrio_fischeri_MJ11__.RAST.CDS.1565 | -